Regulon: Carubv10001962m.g targets (part 1 of 2)
Species: Capsella rubella
Database: PlantRegMap
Method: promoter scan with the factor's binding motif, no further support

Genes with the motif in their promoter (2007):
Carubv10000021m.g, Carubv10000029m.g, Carubv10000040m.g, Carubv10000045m.g, Carubv10000047m.g, Carubv10000056m.g, Carubv10000089m.g, Carubv10000092m.g, Carubv10000093m.g, Carubv10000094m.g, Carubv10000105m.g, Carubv10000115m.g, Carubv10000139m.g, Carubv10000167m.g, Carubv10000177m.g, Carubv10000181m.g, Carubv10000188m.g, Carubv10000191m.g, Carubv10000224m.g, Carubv10000230m.g, Carubv10000234m.g, Carubv10000246m.g, Carubv10000254m.g, Carubv10000259m.g, Carubv10000299m.g,
Carubv10000316m.g, Carubv10000318m.g, Carubv10000436m.g, Carubv10000449m.g, Carubv10000454m.g, Carubv10000481m.g, Carubv10000484m.g, Carubv10000490m.g, Carubv10000497m.g, Carubv10000509m.g, Carubv10000510m.g, Carubv10000512m.g, Carubv10000539m.g, Carubv10000545m.g, Carubv10000551m.g, Carubv10000560m.g, Carubv10000568m.g, Carubv10000573m.g, Carubv10000588m.g, Carubv10000605m.g, Carubv10000608m.g, Carubv10000612m.g, Carubv10000617m.g, Carubv10000621m.g, Carubv10000634m.g,
Carubv10000661m.g, Carubv10000672m.g, Carubv10000679m.g, Carubv10000686m.g, Carubv10000688m.g, Carubv10000697m.g, Carubv10000732m.g, Carubv10000737m.g, Carubv10000751m.g, Carubv10000752m.g, Carubv10000760m.g, Carubv10000761m.g, Carubv10000775m.g, Carubv10000809m.g, Carubv10000814m.g, Carubv10000816m.g, Carubv10000833m.g, Carubv10000844m.g, Carubv10000873m.g, Carubv10000892m.g, Carubv10000895m.g, Carubv10000905m.g, Carubv10000916m.g, Carubv10000955m.g, Carubv10000993m.g,
Carubv10001030m.g, Carubv10001034m.g, Carubv10001043m.g, Carubv10001065m.g, Carubv10001116m.g, Carubv10001122m.g, Carubv10001125m.g, Carubv10001126m.g, Carubv10001133m.g, Carubv10001158m.g, Carubv10001161m.g, Carubv10001170m.g, Carubv10001188m.g, Carubv10001197m.g, Carubv10001199m.g, Carubv10001207m.g, Carubv10001210m.g, Carubv10001212m.g, Carubv10001243m.g, Carubv10001244m.g, Carubv10001246m.g, Carubv10001253m.g, Carubv10001278m.g, Carubv10001281m.g, Carubv10001284m.g,
Carubv10001296m.g, Carubv10001303m.g, Carubv10001321m.g, Carubv10001330m.g, Carubv10001331m.g, Carubv10001363m.g, Carubv10001372m.g, Carubv10001381m.g, Carubv10001403m.g, Carubv10001410m.g, Carubv10001412m.g, Carubv10001419m.g, Carubv10001430m.g, Carubv10001446m.g, Carubv10001450m.g, Carubv10001453m.g, Carubv10001466m.g, Carubv10001467m.g, Carubv10001469m.g, Carubv10001492m.g, Carubv10001513m.g, Carubv10001518m.g, Carubv10001533m.g, Carubv10001564m.g, Carubv10001595m.g,
Carubv10001610m.g, Carubv10001628m.g, Carubv10001636m.g, Carubv10001647m.g, Carubv10001665m.g, Carubv10001725m.g, Carubv10001729m.g, Carubv10001737m.g, Carubv10001741m.g, Carubv10001749m.g, Carubv10001756m.g, Carubv10001770m.g, Carubv10001783m.g, Carubv10001807m.g, Carubv10001813m.g, Carubv10001831m.g, Carubv10001837m.g, Carubv10001856m.g, Carubv10001875m.g, Carubv10001876m.g, Carubv10001914m.g, Carubv10001922m.g, Carubv10001975m.g, Carubv10001986m.g, Carubv10002009m.g,
Carubv10002013m.g, Carubv10002047m.g, Carubv10002052m.g, Carubv10002058m.g, Carubv10002066m.g, Carubv10002091m.g, Carubv10002096m.g, Carubv10002097m.g, Carubv10002099m.g, Carubv10002107m.g, Carubv10002123m.g, Carubv10002175m.g, Carubv10002192m.g, Carubv10002200m.g, Carubv10002229m.g, Carubv10002232m.g, Carubv10002249m.g, Carubv10002253m.g, Carubv10002272m.g, Carubv10002304m.g, Carubv10002330m.g, Carubv10002333m.g, Carubv10002360m.g, Carubv10002386m.g, Carubv10002419m.g,
Carubv10002421m.g, Carubv10002489m.g, Carubv10002502m.g, Carubv10002510m.g, Carubv10002530m.g, Carubv10002546m.g, Carubv10002572m.g, Carubv10002623m.g, Carubv10002637m.g, Carubv10002660m.g, Carubv10002665m.g, Carubv10002701m.g, Carubv10002732m.g, Carubv10002782m.g, Carubv10002785m.g, Carubv10002786m.g, Carubv10002791m.g, Carubv10002792m.g, Carubv10002865m.g, Carubv10002867m.g, Carubv10002891m.g, Carubv10002900m.g, Carubv10002914m.g, Carubv10002924m.g, Carubv10002927m.g,
Carubv10002936m.g, Carubv10002981m.g, Carubv10002985m.g, Carubv10002990m.g, Carubv10002993m.g, Carubv10003003m.g, Carubv10003024m.g, Carubv10003027m.g, Carubv10003028m.g, Carubv10003034m.g, Carubv10003044m.g, Carubv10003047m.g, Carubv10003062m.g, Carubv10003074m.g, Carubv10003122m.g, Carubv10003124m.g, Carubv10003137m.g, Carubv10003140m.g, Carubv10003151m.g, Carubv10003162m.g, Carubv10003179m.g, Carubv10003227m.g, Carubv10003238m.g, Carubv10003309m.g, Carubv10003322m.g,
Carubv10003359m.g, Carubv10003376m.g, Carubv10003398m.g, Carubv10003401m.g, Carubv10003419m.g, Carubv10003445m.g, Carubv10003457m.g, Carubv10003474m.g, Carubv10003478m.g, Carubv10003485m.g, Carubv10003530m.g, Carubv10003541m.g, Carubv10003586m.g, Carubv10003603m.g, Carubv10003612m.g, Carubv10003620m.g, Carubv10003627m.g, Carubv10003632m.g, Carubv10003648m.g, Carubv10003660m.g, Carubv10003677m.g, Carubv10003683m.g, Carubv10003698m.g, Carubv10003705m.g, Carubv10003709m.g,
Carubv10003721m.g, Carubv10003738m.g, Carubv10003740m.g, Carubv10003741m.g, Carubv10003761m.g, Carubv10003765m.g, Carubv10003789m.g, Carubv10003811m.g, Carubv10003815m.g, Carubv10003833m.g, Carubv10003861m.g, Carubv10003866m.g, Carubv10003867m.g, Carubv10003880m.g, Carubv10003896m.g, Carubv10003897m.g, Carubv10003918m.g, Carubv10003949m.g, Carubv10003950m.g, Carubv10003951m.g, Carubv10003953m.g, Carubv10003955m.g, Carubv10003966m.g, Carubv10003992m.g, Carubv10004032m.g,
Carubv10004040m.g, Carubv10004047m.g, Carubv10004056m.g, Carubv10004063m.g, Carubv10004067m.g, Carubv10004085m.g, Carubv10004094m.g, Carubv10004113m.g, Carubv10004117m.g, Carubv10004118m.g, Carubv10004121m.g, Carubv10004135m.g, Carubv10004138m.g, Carubv10004147m.g, Carubv10004169m.g, Carubv10004170m.g, Carubv10004175m.g, Carubv10004186m.g, Carubv10004195m.g, Carubv10004204m.g, Carubv10004213m.g, Carubv10004228m.g, Carubv10004247m.g, Carubv10004249m.g, Carubv10004263m.g,
Carubv10004293m.g, Carubv10004296m.g, Carubv10004313m.g, Carubv10004319m.g, Carubv10004327m.g, Carubv10004330m.g, Carubv10004345m.g, Carubv10004354m.g, Carubv10004364m.g, Carubv10004384m.g, Carubv10004409m.g, Carubv10004415m.g, Carubv10004437m.g, Carubv10004493m.g, Carubv10004500m.g, Carubv10004506m.g, Carubv10004508m.g, Carubv10004534m.g, Carubv10004537m.g, Carubv10004602m.g, Carubv10004614m.g, Carubv10004626m.g, Carubv10004630m.g, Carubv10004679m.g, Carubv10004687m.g,
Carubv10004733m.g, Carubv10004763m.g, Carubv10004779m.g, Carubv10004791m.g, Carubv10004792m.g, Carubv10004806m.g, Carubv10004826m.g, Carubv10004849m.g, Carubv10004866m.g, Carubv10004874m.g, Carubv10004885m.g, Carubv10004894m.g, Carubv10004923m.g, Carubv10004925m.g, Carubv10004935m.g, Carubv10004943m.g, Carubv10005004m.g, Carubv10005015m.g, Carubv10005028m.g, Carubv10005055m.g, Carubv10005056m.g, Carubv10005094m.g, Carubv10005098m.g, Carubv10005107m.g, Carubv10005112m.g,
Carubv10005128m.g, Carubv10005133m.g, Carubv10005142m.g, Carubv10005148m.g, Carubv10005168m.g, Carubv10005178m.g, Carubv10005182m.g, Carubv10005201m.g, Carubv10005216m.g, Carubv10005224m.g, Carubv10005228m.g, Carubv10005240m.g, Carubv10005243m.g, Carubv10005245m.g, Carubv10005248m.g, Carubv10005254m.g, Carubv10005257m.g, Carubv10005269m.g, Carubv10005283m.g, Carubv10005307m.g, Carubv10005310m.g, Carubv10005331m.g, Carubv10005341m.g, Carubv10005350m.g, Carubv10005356m.g,
Carubv10005417m.g, Carubv10005433m.g, Carubv10005449m.g, Carubv10005456m.g, Carubv10005474m.g, Carubv10005478m.g, Carubv10005498m.g, Carubv10005507m.g, Carubv10005513m.g, Carubv10005537m.g, Carubv10005538m.g, Carubv10005548m.g, Carubv10005573m.g, Carubv10005599m.g, Carubv10005606m.g, Carubv10005611m.g, Carubv10005654m.g, Carubv10005672m.g, Carubv10005675m.g, Carubv10005688m.g, Carubv10005718m.g, Carubv10005728m.g, Carubv10005736m.g, Carubv10005771m.g, Carubv10005790m.g,
Carubv10005802m.g, Carubv10005807m.g, Carubv10005810m.g, Carubv10005815m.g, Carubv10005850m.g, Carubv10005855m.g, Carubv10005914m.g, Carubv10005918m.g, Carubv10005924m.g, Carubv10005934m.g, Carubv10005948m.g, Carubv10005958m.g, Carubv10005960m.g, Carubv10005986m.g, Carubv10006006m.g, Carubv10006013m.g, Carubv10006031m.g, Carubv10006037m.g, Carubv10006069m.g, Carubv10006124m.g, Carubv10006128m.g, Carubv10006131m.g, Carubv10006133m.g, Carubv10006137m.g, Carubv10006149m.g,
Carubv10006205m.g, Carubv10006209m.g, Carubv10006220m.g, Carubv10006227m.g, Carubv10006231m.g, Carubv10006236m.g, Carubv10006244m.g, Carubv10006254m.g, Carubv10006282m.g, Carubv10006286m.g, Carubv10006294m.g, Carubv10006300m.g, Carubv10006302m.g, Carubv10006303m.g, Carubv10006316m.g, Carubv10006327m.g, Carubv10006337m.g, Carubv10006380m.g, Carubv10006387m.g, Carubv10006434m.g, Carubv10006454m.g, Carubv10006458m.g, Carubv10006461m.g, Carubv10006473m.g, Carubv10006477m.g,
Carubv10006496m.g, Carubv10006504m.g, Carubv10006549m.g, Carubv10006554m.g, Carubv10006556m.g, Carubv10006565m.g, Carubv10006572m.g, Carubv10006575m.g, Carubv10006580m.g, Carubv10006590m.g, Carubv10006594m.g, Carubv10006603m.g, Carubv10006631m.g, Carubv10006646m.g, Carubv10006659m.g, Carubv10006671m.g, Carubv10006680m.g, Carubv10006695m.g, Carubv10006696m.g, Carubv10006698m.g, Carubv10006705m.g, Carubv10006745m.g, Carubv10006773m.g, Carubv10006782m.g, Carubv10006789m.g,
Carubv10006790m.g, Carubv10006806m.g, Carubv10006837m.g, Carubv10006847m.g, Carubv10006848m.g, Carubv10006876m.g, Carubv10006880m.g, Carubv10006890m.g, Carubv10006912m.g, Carubv10006924m.g, Carubv10006936m.g, Carubv10006942m.g, Carubv10006957m.g, Carubv10006965m.g, Carubv10006969m.g, Carubv10006971m.g, Carubv10007010m.g, Carubv10007015m.g, Carubv10007046m.g, Carubv10007082m.g, Carubv10007108m.g, Carubv10007126m.g, Carubv10007130m.g, Carubv10007146m.g, Carubv10007150m.g,
Carubv10007154m.g, Carubv10007180m.g, Carubv10007192m.g, Carubv10007193m.g, Carubv10007196m.g, Carubv10007213m.g, Carubv10007247m.g, Carubv10007297m.g, Carubv10007313m.g, Carubv10007320m.g, Carubv10007342m.g, Carubv10007362m.g, Carubv10007425m.g, Carubv10007426m.g, Carubv10007429m.g, Carubv10007435m.g, Carubv10007441m.g, Carubv10007457m.g, Carubv10007467m.g, Carubv10007481m.g, Carubv10007484m.g, Carubv10007500m.g, Carubv10007511m.g, Carubv10007533m.g, Carubv10007548m.g,
Carubv10007552m.g, Carubv10007586m.g, Carubv10007612m.g, Carubv10007631m.g, Carubv10007633m.g, Carubv10007634m.g, Carubv10007653m.g, Carubv10007668m.g, Carubv10007720m.g, Carubv10007736m.g, Carubv10007745m.g, Carubv10007772m.g, Carubv10007788m.g, Carubv10007796m.g, Carubv10007803m.g, Carubv10007827m.g, Carubv10007834m.g, Carubv10007860m.g, Carubv10007897m.g, Carubv10007904m.g, Carubv10007921m.g, Carubv10007928m.g, Carubv10007932m.g, Carubv10007971m.g, Carubv10007994m.g,
Carubv10008056m.g, Carubv10008082m.g, Carubv10008083m.g, Carubv10008101m.g, Carubv10008107m.g, Carubv10008132m.g, Carubv10008138m.g, Carubv10008141m.g, Carubv10008154m.g, Carubv10008166m.g, Carubv10008168m.g, Carubv10008173m.g, Carubv10008174m.g, Carubv10008175m.g, Carubv10008183m.g, Carubv10008188m.g, Carubv10008192m.g, Carubv10008209m.g, Carubv10008218m.g, Carubv10008219m.g, Carubv10008224m.g, Carubv10008244m.g, Carubv10008254m.g, Carubv10008270m.g, Carubv10008286m.g,
Carubv10008288m.g, Carubv10008302m.g, Carubv10008308m.g, Carubv10008338m.g, Carubv10008376m.g, Carubv10008380m.g, Carubv10008382m.g, Carubv10008408m.g, Carubv10008413m.g, Carubv10008427m.g, Carubv10008433m.g, Carubv10008446m.g, Carubv10008459m.g, Carubv10008474m.g, Carubv10008488m.g, Carubv10008502m.g, Carubv10008521m.g, Carubv10008541m.g, Carubv10008543m.g, Carubv10008553m.g, Carubv10008560m.g, Carubv10008561m.g, Carubv10008575m.g, Carubv10008578m.g, Carubv10008581m.g,
Carubv10008584m.g, Carubv10008596m.g, Carubv10008607m.g, Carubv10008612m.g, Carubv10008626m.g, Carubv10008628m.g, Carubv10008640m.g, Carubv10008643m.g, Carubv10008660m.g, Carubv10008665m.g, Carubv10008672m.g, Carubv10008679m.g, Carubv10008691m.g, Carubv10008702m.g, Carubv10008704m.g, Carubv10008716m.g, Carubv10008724m.g, Carubv10008733m.g, Carubv10008742m.g, Carubv10008761m.g, Carubv10008770m.g, Carubv10008779m.g, Carubv10008796m.g, Carubv10008802m.g, Carubv10008810m.g,
Carubv10008831m.g, Carubv10008833m.g, Carubv10008844m.g, Carubv10008870m.g, Carubv10008871m.g, Carubv10008881m.g, Carubv10008884m.g, Carubv10008893m.g, Carubv10008896m.g, Carubv10008922m.g, Carubv10008924m.g, Carubv10008929m.g, Carubv10008939m.g, Carubv10008968m.g, Carubv10008971m.g, Carubv10008991m.g, Carubv10009001m.g, Carubv10009006m.g, Carubv10009011m.g, Carubv10009018m.g, Carubv10009026m.g, Carubv10009040m.g, Carubv10009070m.g, Carubv10009090m.g, Carubv10009094m.g,
Carubv10009100m.g, Carubv10009110m.g, Carubv10009128m.g, Carubv10009130m.g, Carubv10009132m.g, Carubv10009144m.g, Carubv10009166m.g, Carubv10009197m.g, Carubv10009203m.g, Carubv10009213m.g, Carubv10009224m.g, Carubv10009225m.g, Carubv10009230m.g, Carubv10009239m.g, Carubv10009252m.g, Carubv10009270m.g, Carubv10009284m.g, Carubv10009288m.g, Carubv10009334m.g, Carubv10009340m.g, Carubv10009355m.g, Carubv10009356m.g, Carubv10009362m.g, Carubv10009392m.g, Carubv10009399m.g,
Carubv10009418m.g, Carubv10009443m.g, Carubv10009487m.g, Carubv10009511m.g, Carubv10009513m.g, Carubv10009519m.g, Carubv10009534m.g, Carubv10009552m.g, Carubv10009576m.g, Carubv10009605m.g, Carubv10009647m.g, Carubv10009649m.g, Carubv10009669m.g, Carubv10009697m.g, Carubv10009713m.g, Carubv10009755m.g, Carubv10009766m.g, Carubv10009774m.g, Carubv10009839m.g, Carubv10009856m.g, Carubv10009862m.g, Carubv10009882m.g, Carubv10009907m.g, Carubv10009918m.g, Carubv10009966m.g,
Carubv10009967m.g, Carubv10009976m.g, Carubv10009995m.g, Carubv10010001m.g, Carubv10010130m.g, Carubv10010132m.g, Carubv10010138m.g, Carubv10010151m.g, Carubv10010163m.g, Carubv10010170m.g, Carubv10010177m.g, Carubv10010178m.g, Carubv10010179m.g, Carubv10010187m.g, Carubv10010219m.g, Carubv10010256m.g, Carubv10010259m.g, Carubv10010263m.g, Carubv10010264m.g, Carubv10010267m.g, Carubv10010283m.g, Carubv10010296m.g, Carubv10010299m.g, Carubv10010302m.g, Carubv10010306m.g,
Carubv10010307m.g, Carubv10010323m.g, Carubv10010344m.g, Carubv10010365m.g, Carubv10010371m.g, Carubv10010383m.g, Carubv10010401m.g, Carubv10010421m.g, Carubv10010431m.g, Carubv10010453m.g, Carubv10010454m.g, Carubv10010467m.g, Carubv10010469m.g, Carubv10010474m.g, Carubv10010486m.g, Carubv10010528m.g, Carubv10010530m.g, Carubv10010566m.g, Carubv10010636m.g, Carubv10010649m.g, Carubv10010656m.g, Carubv10010699m.g, Carubv10010707m.g, Carubv10010713m.g, Carubv10010733m.g,
Carubv10010743m.g, Carubv10010757m.g, Carubv10010760m.g, Carubv10010802m.g, Carubv10010848m.g, Carubv10010857m.g, Carubv10010890m.g, Carubv10010926m.g, Carubv10010936m.g, Carubv10010947m.g, Carubv10010968m.g, Carubv10010977m.g, Carubv10010989m.g, Carubv10010994m.g, Carubv10011000m.g, Carubv10011015m.g, Carubv10011027m.g, Carubv10011037m.g, Carubv10011040m.g, Carubv10011044m.g, Carubv10011048m.g, Carubv10011054m.g, Carubv10011066m.g, Carubv10011072m.g, Carubv10011074m.g,
Carubv10011133m.g, Carubv10011163m.g, Carubv10011169m.g, Carubv10011184m.g, Carubv10011198m.g, Carubv10011207m.g, Carubv10011215m.g, Carubv10011217m.g, Carubv10011230m.g, Carubv10011245m.g, Carubv10011257m.g, Carubv10011261m.g, Carubv10011279m.g, Carubv10011293m.g, Carubv10011338m.g, Carubv10011343m.g, Carubv10011381m.g, Carubv10011401m.g, Carubv10011429m.g, Carubv10011452m.g, Carubv10011472m.g, Carubv10011485m.g, Carubv10011496m.g, Carubv10011505m.g, Carubv10011506m.g,
Carubv10011528m.g, Carubv10011552m.g, Carubv10011557m.g, Carubv10011559m.g, Carubv10011566m.g, Carubv10011581m.g, Carubv10011593m.g, Carubv10011595m.g, Carubv10011599m.g, Carubv10011628m.g, Carubv10011633m.g, Carubv10011645m.g, Carubv10011720m.g, Carubv10011738m.g, Carubv10011741m.g, Carubv10011744m.g, Carubv10011755m.g, Carubv10011775m.g, Carubv10011792m.g, Carubv10011796m.g, Carubv10011821m.g, Carubv10011830m.g, Carubv10011856m.g, Carubv10011857m.g, Carubv10011870m.g,
Carubv10011900m.g, Carubv10011920m.g, Carubv10011921m.g, Carubv10011924m.g, Carubv10011929m.g, Carubv10011939m.g, Carubv10011941m.g, Carubv10011958m.g, Carubv10011986m.g, Carubv10011998m.g, Carubv10012006m.g, Carubv10012046m.g, Carubv10012075m.g, Carubv10012078m.g, Carubv10012080m.g, Carubv10012099m.g, Carubv10012138m.g, Carubv10012142m.g, Carubv10012156m.g, Carubv10012169m.g, Carubv10012187m.g, Carubv10012196m.g, Carubv10012199m.g, Carubv10012204m.g, Carubv10012213m.g,
Carubv10012234m.g, Carubv10012243m.g, Carubv10012253m.g, Carubv10012259m.g, Carubv10012265m.g, Carubv10012321m.g, Carubv10012384m.g, Carubv10012388m.g, Carubv10012409m.g, Carubv10012417m.g, Carubv10012456m.g, Carubv10012477m.g, Carubv10012497m.g, Carubv10012503m.g, Carubv10012504m.g, Carubv10012572m.g, Carubv10012588m.g, Carubv10012589m.g, Carubv10012595m.g, Carubv10012600m.g, Carubv10012616m.g, Carubv10012620m.g, Carubv10012642m.g, Carubv10012673m.g, Carubv10012675m.g,
Carubv10012717m.g, Carubv10012731m.g, Carubv10012743m.g, Carubv10012776m.g, Carubv10012784m.g, Carubv10012800m.g, Carubv10012812m.g, Carubv10012816m.g, Carubv10012817m.g, Carubv10012850m.g, Carubv10012881m.g, Carubv10012895m.g, Carubv10012898m.g, Carubv10012900m.g, Carubv10012905m.g, Carubv10012909m.g, Carubv10012920m.g, Carubv10012935m.g, Carubv10012945m.g, Carubv10012966m.g, Carubv10012974m.g, Carubv10012979m.g, Carubv10012982m.g, Carubv10012995m.g, Carubv10012997m.g,
Carubv10013003m.g, Carubv10013023m.g, Carubv10013033m.g, Carubv10013056m.g, Carubv10013076m.g, Carubv10013087m.g, Carubv10013095m.g, Carubv10013096m.g, Carubv10013105m.g, Carubv10013115m.g, Carubv10013117m.g, Carubv10013120m.g, Carubv10013131m.g, Carubv10013153m.g, Carubv10013156m.g, Carubv10013165m.g, Carubv10013173m.g, Carubv10013176m.g, Carubv10013177m.g, Carubv10013236m.g, Carubv10013244m.g, Carubv10013277m.g, Carubv10013280m.g, Carubv10013293m.g, Carubv10013313m.g,
Carubv10013357m.g, Carubv10013360m.g, Carubv10013361m.g, Carubv10013369m.g, Carubv10013375m.g, Carubv10013376m.g, Carubv10013427m.g, Carubv10013428m.g, Carubv10013435m.g, Carubv10013453m.g, Carubv10013457m.g, Carubv10013475m.g, Carubv10013478m.g, Carubv10013487m.g, Carubv10013526m.g, Carubv10013545m.g, Carubv10013553m.g, Carubv10013558m.g, Carubv10013565m.g, Carubv10013579m.g, Carubv10013597m.g, Carubv10013605m.g, Carubv10013621m.g, Carubv10013624m.g, Carubv10013635m.g,
Carubv10013674m.g, Carubv10013730m.g, Carubv10013743m.g, Carubv10013745m.g, Carubv10013762m.g, Carubv10013786m.g, Carubv10013802m.g, Carubv10013805m.g, Carubv10013808m.g, Carubv10013811m.g, Carubv10013814m.g, Carubv10013820m.g, Carubv10013829m.g, Carubv10013854m.g, Carubv10013862m.g, Carubv10013886m.g, Carubv10013899m.g, Carubv10013905m.g, Carubv10013909m.g, Carubv10013913m.g, Carubv10013933m.g, Carubv10013939m.g, Carubv10013987m.g, Carubv10013994m.g, Carubv10014035m.g,
Carubv10014043m.g, Carubv10014063m.g, Carubv10014071m.g, Carubv10014082m.g, Carubv10014090m.g, Carubv10014112m.g, Carubv10014121m.g, Carubv10014144m.g, Carubv10014152m.g, Carubv10014182m.g, Carubv10014183m.g, Carubv10014203m.g, Carubv10014205m.g, Carubv10014227m.g, Carubv10014229m.g, Carubv10014234m.g, Carubv10014264m.g, Carubv10014270m.g, Carubv10014281m.g, Carubv10014291m.g, Carubv10014298m.g, Carubv10014300m.g, Carubv10014308m.g, Carubv10014314m.g, Carubv10014355m.g,
Carubv10014362m.g, Carubv10014379m.g, Carubv10014402m.g, Carubv10014418m.g, Carubv10014435m.g, Carubv10014436m.g, Carubv10014437m.g, Carubv10014455m.g, Carubv10014477m.g, Carubv10014504m.g, Carubv10014506m.g, Carubv10014526m.g, Carubv10014539m.g, Carubv10014572m.g, Carubv10014598m.g, Carubv10014612m.g, Carubv10014636m.g, Carubv10014637m.g, Carubv10014646m.g, Carubv10014663m.g, Carubv10014674m.g, Carubv10014708m.g, Carubv10014753m.g, Carubv10014771m.g, Carubv10014788m.g
